AGORA2 Klebsiella pneumoniae CHS222: Butanoate metabolism
Organism: Klebsiella pneumoniae CHS222
13 reactions and 19 genes.
Reactions are grouped by the subsystem they have in other AGORA2 strains.

- Acetoacetyl-CoA + Acetate ⇌ Acetoacetate + Acetyl-CoA in the cytoplasm. Acetyl-CoA:acetoacetyl-CoA transferase, reversible (EC 2.8.3.8), encoded by Klebsiella_pneumoniae_CHS222__.RAST.CDS.5380 and Klebsiella_pneumoniae_CHS222__.RAST.CDS.5380. MetaNetX MNXR340.
- (R)-3-hydroxybutyrate + NAD+ ⇌ Acetoacetate + H+ + NADH in the cytoplasm. (R)-3-Hydroxybutanoate:NAD+ oxidoreductase (EC 1.1.1.30), encoded by Klebsiella_pneumoniae_CHS222__.RAST.CDS.5545 or Klebsiella_pneumoniae_CHS222__.RAST.CDS.5271 or Klebsiella_pneumoniae_CHS222__.RAST.CDS.308. MetaNetX MNXR943.
- (R)-Acetoin + CoA + NAD+ ⇌ Acetaldehyde + Acetyl-CoA + H+ + NADH in the cytoplasm. acetoin dehydrogenase complex (EC 2.3.1.190), encoded by unknown gene and Klebsiella_pneumoniae_CHS222__.RAST.CDS.3722 and Klebsiella_pneumoniae_CHS222__.RAST.CDS.3724 and Klebsiella_pneumoniae_CHS222__.RAST.CDS.3723. MetaNetX MNXR9077.
- Acetate + Butanoyl-CoA ⇌ Acetyl-CoA + Butyrate in the cytoplasm. Acetyl-CoA:butyrate-CoA transferase, reversible (EC 2.8.3.8), encoded by Klebsiella_pneumoniae_CHS222__.RAST.CDS.5380 and Klebsiella_pneumoniae_CHS222__.RAST.CDS.5380. MetaNetX MNXR980.
- (S)-2-Acetolactate + H+ → (R)-Acetoin + CO2 in the cytoplasm. acetolactate decarboxylase (EC 4.1.1.5), encoded by Klebsiella_pneumoniae_CHS222__.RAST.CDS.310. MetaNetX MNXR79588.
- R R 2 3 Butanediol + NAD+ ⇌ (R)-Acetoin + H+ + NADH in the cytoplasm. R R butanediol dehydrogenase (EC 1.1.1.4), encoded by Klebsiella_pneumoniae_CHS222__.RAST.CDS.312. MetaNetX MNXR79587.
- FAD + glutaryl-CoA(5-) + H+ → crotonoyl-CoA(4-) + CO2 + FADH2 in the cytoplasm. glutaryl-CoA dehydrogenase (EC 1.3.8.6), no gene assigned. MetaNetX MNXR83034.
- crotonoyl-CoA(4-) + H+ + NADH ⇌ Butanoyl-CoA + NAD+ in the cytoplasm. acyl-CoA dehydrogenase (butanoyl-CoA) (EC 1.3.8.1), encoded by Klebsiella_pneumoniae_CHS222__.RAST.CDS.3687 or Klebsiella_pneumoniae_CHS222__.RAST.CDS.365. MetaNetX MNXR410.
- D-Malate + NAD+ → CO2 + NADH + Pyruvate in the cytoplasm. malate decarboxylating oxidoreductase (decarboxylating) (EC 1.1.1.83), encoded by (Klebsiella_pneumoniae_CHS222__.RAST.CDS.4874 or Klebsiella_pneumoniae_CHS222__.RAST.CDS.4621) and (Klebsiella_pneumoniae_CHS222__.RAST.CDS.4874 or Klebsiella_pneumoniae_CHS222__.RAST.CDS.4621). MetaNetX MNXR3382.
- Acetoacetyl-CoA + H+ + NADPH → (S)-3-hydroxybutanoyl-CoA(4-) + NADP+ in the cytoplasm. acetoacetyl-CoA reductase reversible, encoded by Klebsiella_pneumoniae_CHS222__.RAST.CDS.306.
- (S)-3-hydroxybutanoyl-CoA(4-) ⇌ (R)-3-hydroxybutanoyl-CoA(4-) in the cytoplasm. (S)-3-Hydroxybutanoyl-coa[c] 3-epimerase (EC 5.1.2.3), encoded by Klebsiella_pneumoniae_CHS222__.RAST.CDS.1150 or Klebsiella_pneumoniae_CHS222__.RAST.CDS.2919. MetaNetX MNXR6494.
- H2O + NAD+ + Succinic semialdehyde ⇌ 2 H+ + NADH + Succinate in the cytoplasm. succinate-semialdehyde dehydrogenase (NAD), reversible (EC 1.2.1.16, 1.2.1.24), encoded by Klebsiella_pneumoniae_CHS222__.RAST.CDS.5312 or Klebsiella_pneumoniae_CHS222__.RAST.CDS.3353. MetaNetX MNXR4909.
- H2O + NADP+ + Succinic semialdehyde ⇌ 2 H+ + NADPH + Succinate in the cytoplasm. succinate-semialdehyde dehydrogenase (NADP), reversible (EC 1.2.1.16), encoded by Klebsiella_pneumoniae_CHS222__.RAST.CDS.3708. MetaNetX MNXR4910.